A KEGG organism pathway
Organism: Saccharolobus sp. A20 (Prokaryotes > Archaea > Thermoproteota > Saccharolobus)
Derived from the reference map by orthology, which does not show that the pathway is active here.

[Reactions]
  L-Aspartate => 4-Phospho-L-aspartate. ATP + L-Aspartate <=> ADP + 4-Phospho-L-aspartate (R00480, EC 2.7.2.4). Catalysed by aspartate kinase: BFU36_01860.
  Sulfate => Adenylyl sulfate. ATP + Sulfate <=> Diphosphate + Adenylyl sulfate (R00529, EC 2.7.7.4). Catalysed by sulfate adenylyltransferase: BFU36_08005.

[Other genes on the map]
  BFU36_01855: aspartate-semialdehyde dehydrogenase [K00133; EC 1.2.1.11]

Name of this pathway: Monobactam biosynthesis - Saccharolobus sp. A20
KEGG pathway sula00261
Class: Metabolism > Biosynthesis of other secondary metabolites
